Sulfur metabolism - Hungatella hathewayi
KEGG pathway hhj00920
Organism: Hungatella hathewayi (Prokaryotes > Bacteria > Clostridia > Hungatella)
The steps and any description are KEGG's general ones. This genome's genes are matched to them by orthology.
Class: Metabolism > Energy metabolism

[Cysteine biosynthesis, serine => cysteine (module M00021, complete in this genome)]
Step 1: L-Serine => O-Acetyl-L-serine. L-Serine + Acetyl-CoA <=> O-Acetyl-L-serine + CoA (R00586, EC 2.3.1.30). Catalysed by serine O-acetyltransferase: cysE (NQ487_02970).
Step 2: O-Acetyl-L-serine + Hydrogen sulfide => L-Cysteine. O-Acetyl-L-serine + Hydrogen sulfide <=> L-Cysteine + Acetate (R00897, EC 2.5.1.47). Catalysed by cysteine synthase: cysK (NQ487_16400).

[Further reactions]
Sulfite <=> Hydrogen sulfide. Hydrogen sulfide + 3 NADP+ + 3 H2O <=> Sulfite + 3 NADPH + 3 H+ (R00858, EC 1.8.1.2). Catalysed by anaerobic sulfite reductase subunit C: asrC (NQ487_22500); anaerobic sulfite reductase subunit A: asrA (NQ487_22510); anaerobic sulfite reductase subunit B: asrB (NQ487_22505).
Sulfite <=> Hydrogen sulfide. Sulfite + 3 NADH + 3 H+ <=> Hydrogen sulfide + 3 NAD+ + 3 H2O (R10146). Catalysed by anaerobic sulfite reductase subunit C: asrC; anaerobic sulfite reductase subunit A: asrA; anaerobic sulfite reductase subunit B: asrB.
L-Homoserine => O-Succinyl-L-homoserine. Succinyl-CoA + L-Homoserine <=> CoA + O-Succinyl-L-homoserine (R01777, EC 2.3.1.46). Catalysed by homoserine O-succinyltransferase/O-acetyltransferase: metA (NQ487_06045).

[Other genes on the map]
NQ487_15410: ABC transporter permease [K15554]
NQ487_22300: ABC transporter permease [K15554]
NQ487_08285: ABC transporter ATP-binding protein [K15555; EC 7.6.2.14]
NQ487_08290: ABC transporter ATP-binding protein [K15555; EC 7.6.2.14]
NQ487_08455: ABC transporter ATP-binding protein [K15555; EC 7.6.2.14]
NQ487_15405: ABC transporter ATP-binding protein [K15555; EC 7.6.2.14]
NQ487_22295: ABC transporter ATP-binding protein [K15555; EC 7.6.2.14]

[Modules complete in this genome]
Cysteine biosynthesis, serine => cysteine (M00021)
